Arginine and proline metabolism in Roseburia inulinivorans ERR1022345
Subsystem of AGORA2 Roseburia inulinivorans ERR1022345, a genome-scale metabolic model of Roseburia inulinivorans ERR1022345, version 2.01. It holds 14 reactions and 15 genes.

- 5-Deoxyadenosine + H2O => 5-deoxyribose + Adenine in the cytosol. 5-deoxyadenosine nuclosidase, no gene assigned.
- N(2)-acetyl-L-ornithine + 2-Oxoglutarate <=> 2-acetamido-5-oxopentanoate + L-glutamate in the cytosol. acetylornithine transaminase (EC 2.6.1.11), encoded by ERR1022345.contigs.RAST.CDS.886.
- ATP + L-glutamate => ADP + L-Glutamate 5-phosphate in the cytosol. glutamate 5-kinase (EC 2.7.2.11), encoded by ERR1022345.contigs.RAST.CDS.3679.
- L-Glutamate 5-phosphate + H+ + NADPH <=> L-Glutamate 5-semialdehyde + NADP+ + phosphate in the cytosol. Glutamate-5-semialdehyde dehydrogenase, reversible (EC 1.2.1.41), encoded by ERR1022345.contigs.RAST.CDS.3676.
- N(2)-acetyl-L-ornithine + L-glutamate <=> N-acetyl-L-glutamate(2-) + Ornithine in the cytosol. ornithine transacetylase (EC 2.3.1.35), encoded by ERR1022345.contigs.RAST.CDS.884.
- N-acetyl-L-glutamate(2-) + ATP => N-acetyl-L-gamma-glutamyl phosphate(3-) + ADP in the cytosol. acetylglutamate kinase (EC 2.7.2.8), encoded by ERR1022345.contigs.RAST.CDS.885.
- L-arginine + H+ => agmatinium(2+) + CO2 in the cytosol. arginine decarboxylase (EC 4.1.1.19), encoded by ERR1022345.contigs.RAST.CDS.530 or ERR1022345.contigs.RAST.CDS.1975.
- agmatinium(2+) + H2O => N-Carbamoylputrescine + Ammonium in the cytosol. Agmantine deiminase (EC 3.5.3.12), encoded by ERR1022345.contigs.RAST.CDS.1971.
- ATP + CO2 + Ammonium <=> ADP + Carbamoyl phosphate + 2 H+ in the cytosol. Carbamate kinase (EC 2.7.2.2), encoded by ERR1022345.contigs.RAST.CDS.734.
- 2-Oxoglutarate + erythro-4-hydroxy-L-glutamate(1-) => 4-hydroxy-2-oxoglutarate(2-) + L-glutamate in the cytosol. L-Erythro-4-Hydroxyglutamate:2-Oxoglutarate Aminotransferase (EC 2.6.1.1), encoded by ERR1022345.contigs.RAST.CDS.813 or ERR1022345.contigs.RAST.CDS.3626.
- 4-hydroxy-2-oxoglutarate(2-) <=> glyoxylate + Pyruvate in the cytosol. 2-dehydro-3-deoxy-phosphogluconate aldolase (EC 4.1.2.14), encoded by ERR1022345.contigs.RAST.CDS.188 and ERR1022345.contigs.RAST.CDS.188.
- 5-Methylthioadenosine + H2O => 5-Methylthio-D-ribose + Adenine in the cytosol. methylthioadenosine nucleosidase (EC 3.2.2.16), encoded by (ERR1022345.contigs.RAST.CDS.3615 or ERR1022345.contigs.RAST.CDS.1631) and (ERR1022345.contigs.RAST.CDS.1631 or ERR1022345.contigs.RAST.CDS.3615).
- NADP+ + L-proline <=> 1-Pyrroline-5-carboxylate + 2 H+ + NADPH in the cytosol. L-ProlineNADP+ 5-oxidoreductase (EC 1.5.1.2), encoded by ERR1022345.contigs.RAST.CDS.349.
- NAD+ + L-proline => 1-Pyrroline-5-carboxylate + 2 H+ + NADH in the cytosol. L-ProlineNAD+ 5-Oxidoreductase (EC 1.5.1.2, 1.5.99.8), encoded by ERR1022345.contigs.RAST.CDS.349.

Genes: ERR1022345.contigs.RAST.CDS.885, ERR1022345.contigs.RAST.CDS.886, ERR1022345.contigs.RAST.CDS.1971, ERR1022345.contigs.RAST.CDS.530, ERR1022345.contigs.RAST.CDS.1975, ERR1022345.contigs.RAST.CDS.734, ERR1022345.contigs.RAST.CDS.188, ERR1022345.contigs.RAST.CDS.813, ERR1022345.contigs.RAST.CDS.3626, ERR1022345.contigs.RAST.CDS.3676, ERR1022345.contigs.RAST.CDS.3679, ERR1022345.contigs.RAST.CDS.3615, ERR1022345.contigs.RAST.CDS.1631, ERR1022345.contigs.RAST.CDS.884, ERR1022345.contigs.RAST.CDS.349